FOS
Organism: Homo sapiens
Evidence: text mining, prediction, high-throughput screens or automatic expansion of pathway diagrams; not curated as such by hand
Identifier: P01100
Protein name: Protein c-Fos

Text-mined or predicted regulation:
- CDK2 (Cyclin-dependent kinase 2) acts on FOS [NetworKIN; PMID 17570479]
- EGF (Pro-epidermal growth factor) acts on FOS [REACH; PMID 10411321]
- FN1 (Fibronectin) acts on FOS [REACH; PMID 24342046]
- HDAC4 (Histone deacetylase 4) acts on FOS [Sparser; PMID 22658415]
- MYC (Myc proto-oncogene protein) induces transcription of FOS [ExTRI, GEREDB; PMID 12571228, 15681429, 2139817, 3102606, 7523372, 8909793]
- JUNB (Transcription factor JunB) induces transcription of FOS [ExTRI, GEREDB; PMID 11698415, 1380150, 2116003, 8934539, 9813041]
- AR (Androgen receptor) induces transcription of FOS [ExTRI, GEREDB, TFactS, DoRothEA confidence D; PMID 14614224, 8798722, 9357832]
- NR0B2 (Nuclear receptor subfamily 0 group B member 2) induces transcription of FOS [ExTRI, GEREDB; PMID 12571228, 19509248, 9452499]
- PPARA (Peroxisome proliferator-activated receptor alpha) represses transcription of FOS [GEREDB; PMID 17360982, 18754816]
- RARA (Retinoic acid receptor alpha) induces transcription of FOS [GEREDB; PMID 19546303, 9507016]
- DNMT1 (DNA (cytosine-5)-methyltransferase 1) induces transcription of FOS [ExTRI; PMID 20155458]
- GLI3 (Transcription activator GLI3) induces transcription of FOS [GEREDB; PMID 19729595]
- NEUROD1 (Neurogenic differentiation factor 1) induces transcription of FOS [ExTRI, GEREDB; PMID 17254333]
- PGR (Progesterone receptor) represses transcription of FOS [GEREDB; PMID 12080023]
- REL (Proto-oncogene c-Rel) induces transcription of FOS [GEREDB; PMID 9566919]
- SMAD3 (SMAD family member 3) induces transcription of FOS [GEREDB; PMID 9732876]
- TAF1 (Transcription initiation factor TFIID subunit 1) induces transcription of FOS [ExTRI; PMID 15870300]
- TGFB1I1 (Transforming growth factor beta-1-induced transcript 1 protein) induces transcription of FOS [ExTRI; PMID 12445807]
- YBX3 (Y-box-binding protein 3) represses transcription of FOS [ExTRI, GEREDB; PMID 17934523]
- Transcription factors without a cited paper, each regulates transcription of FOS: CEBPD, FOXP2, NR1H2, SNAPC4, SP4, USF2, ZNF318 [ReMap, DoRothEA confidence D]; CTCF, E2F4, EPAS1, FOXA1, FOXP1, GATA2, HNF4A, PRDM14, TFAP2C, ZNF263 [PAZAR, DoRothEA confidence D]; E2F7 [HOCOMOCO, ReMap, DoRothEA confidence C]; EP300, JUND, KAT2A, TAF7 [ENCODE-proximal]; ETV4, NFKB1 [RegNetwork, TRED, DoRothEA confidence D]; SNAI1 [IntAct, DoRothEA confidence D]; STAT4, TCF3 [FANTOM4, DoRothEA confidence D]
- Phosphorylation at Ser32 by FOS [REACH; PMID 17018293]; FN1 [REACH; PMID 24342046]
- Phosphorylation at Ser133 by EGF [REACH; PMID 10411321]
- Phosphorylation at Thr232 by MAPK9 [KEA; PMID 17570479]; FOS [REACH; PMID 17018293]
- Phosphorylation at Thr325 by MAPK9 [KEA; PMID 17570479]; HDAC4 [Sparser; PMID 22658415]
- Phosphorylation at Thr331 by MAPK9 [KEA; PMID 17570479]; CDK2 [KEA; PMID 17570479]
- Phosphorylation at Ser362 by PRKCA [KEA; PMID 17570479]